XPO1
Organism: Homo sapiens

Predicted complexes listed under this subunit:
- XPO1, TM9SF3 [hu.MAP2]
- XPO1, STAT1, FADD [CFinder, Compleat]
- XPO1, TNRC6C, TM9SF3, AGO2, AGO1 [hu.MAP2]
- XPO1, ECPAS, ARMC6, GCN1, SMARCAL1 [hu.MAP2]
- XPO1, TARBP2, TNRC6C, AGO2, DICER1 [hu.MAP2]
- XPO1, ATG12, GABARAP, ATG7, EPRS1, HSPA6, GABARAPL2, ATG16L1, MAP1LC3C, MAP1LC3B, GABARAPL1, ATG5, MAP1LC3A, ATG3, ATG4B [Compleat, NetworkBlast]